# Integrin signaling - Salmo salar (Atlantic salmon)
KEGG pathway sasa04518
Organism: Salmo salar (Atlantic salmon) (Eukaryotes > Animals > Fishes > other Teleostei)
Genes are placed on KEGG's reference pathway by orthology. The organism may not use every step.

[Interactions and regulation (reference wiring, genes placed by orthology)]
* lamb4 group (lamb4, lama3, lamb2, lamb2l, lamb3, lamc2, 106568667 [LAMC3], 106569186 [LAMA3_5], 106572912 [LAMA3_5], 106599664 [LAMA3_5], 106573246 [LAMB1], 106566459 [LAMB2], 106565121 [LAMB3], 106569065 [LAMC2]) activates the complex of ITB1/106599515 [ITGB1] + itga3b/106600863 [ITGA3].
* vcam1b group (vcam1b, 100526765 [VCAM1], 106598299 [VCAM1], 106607214 [VCAM1]) activates ITB1/106599515 [ITGB1].
* finc/fn1a activates the complex of ITB1/106599515 [ITGB1] + itga5 group (itga5, 106565237 [ITGA5], 106572511 [ITGA5], 106583616 [ITGA5]).
* finc/fn1a activates the complex of itgav/106586912 [ITGAV] + ITB1/106599515 [ITGB1].
* col4a4 group (col4a4, col4a1, col4a5, col4a3, col6a2, col6a1, col9a1b, col9a1, 106610502 [COL1A], 100286410 [COL2A], 106566709 [COL2A], 106568707 [COL4A], 106577876 [COL4A], 106577877 [COL4A], 106582131 [COL4A], 106586671 [COL4A], 106598235 [COL4A], 106598248 [COL4A], 106608923 [COL4A], 106581666 [COL6A], 106581667 [COL6A], 106582581 [COL6A], 106585480 [COL6A], 106585541 [COL6A], 106585544 [COL6A], 106586061 [COL6A], 106586070 [COL6A], 106591834 [COL6A], 106592181 [COL6A], 106595597 [COL6A], 106595600 [COL6A], 106596129 [COL6A], 106570217 [COL9A], 106605362 [COL9A]) activates the complex of ITB1/106599515 [ITGB1] + itga1/106561820 [ITGA1].
* lamb4 group activates the complex of ITB1/106599515 [ITGB1] + itga1/106561820 [ITGA1].
* col4a4 group activates the complex of itga2/106561807 [ITGA2]/106568399 [ITGA2] + ITB1/106599515 [ITGB1].
* lamb4 group activates the complex of itga2/106561807 [ITGA2]/106568399 [ITGA2] + ITB1/106599515 [ITGB1].
* comp group (comp, thbs3a, thbs4a, thbs3b, thbs2a, 106561998 [THBS2S], 106568354 [THBS2S], 106570201 [THBS2S], 106605431 [THBS2S], 106611257 [THBS2S], 106613640 [THBS2S], 106571097 [THBS1], 106587655 [THBS1], 106608163 [THBS1], 106610834 [THBS1]) activates the complex of ITB1/106599515 [ITGB1] + itga3b/106600863 [ITGA3].
* lamb4 group activates the complex of ITB1/106599515 [ITGB1] + itga6a group (itga6a, 106569499 [ITGA6], 106581763 [ITGA6], 106600084 [ITGA6], 106604495 [ITGA6]).
* tncb activates ITB1/106599515 [ITGB1].
* vcam1b group activates the complex of ITB1/106599515 [ITGB1] + itga4/106575134 [ITGA4].
* 106560505 [MADCAM1] activates the complex of ITB1/106599515 [ITGB1] + itga4/106575134 [ITGA4].
* CADH1 group (CADH1, 106562057 [CDH1], 106573965 [CDH1], 106573979 [CDH1]) activates the complex of itgae.2 + itgb7 group (itgb7, 106572729 [ITGB7], 106572790 [ITGB7], 106583060 [ITGB7]).
* 106564830 [C3] group (106564830 [C3], 106586139 [C3], 106595495 [C3], 106597357 [C3], 106604987 [C3]) activates the complex of 106579408 [ITGAM] + itb2/106581859 [ITGB2].
* fga group (fga, fgb, fgg, 106578169 [FGA], 106578170 [FGB], 106613451 [FGB], 106609923 [FGG]) activates the complex of 106579408 [ITGAM] + itb2/106581859 [ITGB2].
* finc/fn1a activates the complex of itga8 + ITB1/106599515 [ITGB1].
* vtnb/106581031 [VTN] activates the complex of itga8 + ITB1/106599515 [ITGB1].
* tncb activates the complex of itga8 + ITB1/106599515 [ITGB1].
* comp group activates the complex of ITB1/106599515 [ITGB1] + itga5 group.
* vtnb/106581031 [VTN] activates the complex of itgav/106586912 [ITGAV] + ITB1/106599515 [ITGB1].
* vtnb/106581031 [VTN] activates the complex of itgav/106586912 [ITGAV] + 106579149 [ITGB3]/106600998 [ITGB3]/106607266 [ITGB3].
* finc/fn1a activates the complex of itgav/106586912 [ITGAV] + 106579149 [ITGB3]/106600998 [ITGB3]/106607266 [ITGB3].
* vwf activates the complex of itgav/106586912 [ITGAV] + 106579149 [ITGB3]/106600998 [ITGB3]/106607266 [ITGB3].
* col4a4 group activates ITB1/106599515 [ITGB1].
* col4a4 group activates the complex of itga11b/106562707 [ITGA11] + ITB1/106599515 [ITGB1].
* lamb4 group activates the complex of ITB1/106599515 [ITGB1] + itga7/106583707 [ITGA7].
* lamb4 group activates the complex of itga6a group + itgb4/106578871 [ITGB4].
* finc/fn1a activates the complex of itga4/106575134 [ITGA4] + itgb7 group.
* finc/fn1a activates the complex of ITB1/106599515 [ITGB1] + itga4/106575134 [ITGA4].
* comp group activates the complex of ITB1/106599515 [ITGB1] + itga4/106575134 [ITGA4].
* 106560505 [MADCAM1] activates the complex of itga4/106575134 [ITGA4] + itgb7 group.
* vcam1b group activates the complex of itga4/106575134 [ITGA4] + itgb7 group.
* 106564830 [C3] group activates itb2/106581859 [ITGB2].
* fga group activates itb2/106581859 [ITGB2].
* vcam1b group activates itb2/106581859 [ITGB2].
* fga group activates itb2/106581859 [ITGB2].
* The complex of npnt/106610313 [NPNT] + frem1a + fras1/106585923 [FRAS1] activates the complex of itga8 + ITB1/106599515 [ITGB1].
* finc/fn1a activates the complex of itga2b/106607455 [ITGA2B] + 106579149 [ITGB3]/106600998 [ITGB3]/106607266 [ITGB3].
* vwf activates the complex of itga2b/106607455 [ITGA2B] + 106579149 [ITGB3]/106600998 [ITGB3]/106607266 [ITGB3].
* comp group activates the complex of itga2b/106607455 [ITGA2B] + 106579149 [ITGB3]/106600998 [ITGB3]/106607266 [ITGB3].
* fga group activates the complex of itga2b/106607455 [ITGA2B] + 106579149 [ITGB3]/106600998 [ITGB3]/106607266 [ITGB3].
* comp group activates the complex of itgav/106586912 [ITGAV] + 106579149 [ITGB3]/106600998 [ITGB3]/106607266 [ITGB3].
* vtnb/106581031 [VTN] activates the complex of itgav/106586912 [ITGAV] + 106582337 [ITGB5].
* fga group activates the complex of itgav/106586912 [ITGAV] + 106579149 [ITGB3]/106600998 [ITGB3]/106607266 [ITGB3].
* TGFB1/tgfb1a/TGF-beta activates the complex of itgav/106586912 [ITGAV] + 106582337 [ITGB5].
* finc/fn1a activates itb2/106581859 [ITGB2].
* vtnb/106581031 [VTN] activates the complex of itga2b/106607455 [ITGA2B] + 106579149 [ITGB3]/106600998 [ITGB3]/106607266 [ITGB3].
* finc/fn1a activates the complex of 106574237 [ITGB6]/106575165 [ITGB6] + itgav/106586912 [ITGAV].
* tncb activates the complex of 106574237 [ITGB6]/106575165 [ITGB6] + itgav/106586912 [ITGAV].
* finc/fn1a activates the complex of itgb8/106588728 [ITGB8]/106588794 [ITGB8] + itgav/106586912 [ITGAV].
* TGFB1/tgfb1a/TGF-beta activates the complex of 106574237 [ITGB6]/106575165 [ITGB6] + itgav/106586912 [ITGAV].
* TGFB1/tgfb1a/TGF-beta activates the complex of itgb8/106588728 [ITGB8]/106588794 [ITGB8] + itgav/106586912 [ITGAV].
* col4a1 group (col4a4, col4a1, col4a5, col4a3, col6a2, col6a1, col9a1b, col9a1, comp, thbs3a, thbs4a, thbs3b, thbs2a, frem1a, fga, fgb, fgg, lamb4, finc, fn1a, npnt, tncb, lama3, lamb2, lamb2l, lamb3, lamc2, TGFB1, tgfb1a, vcam1b, vtnb, vwf, fras1, CADH1, 106568667 [LAMC3], 106610502 [COL1A], 100286410 [COL2A], 106566709 [COL2A], 106568707 [COL4A], 106577876 [COL4A], 106577877 [COL4A], 106582131 [COL4A], 106586671 [COL4A], 106598235 [COL4A], 106598248 [COL4A], 106608923 [COL4A], 106581666 [COL6A], 106581667 [COL6A], 106582581 [COL6A], 106585480 [COL6A], 106585541 [COL6A], 106585544 [COL6A], 106586061 [COL6A], 106586070 [COL6A], 106591834 [COL6A], 106592181 [COL6A], 106595597 [COL6A], 106595600 [COL6A], 106596129 [COL6A], 106570217 [COL9A], 106605362 [COL9A], 106561998 [THBS2S], 106568354 [THBS2S], 106570201 [THBS2S], 106605431 [THBS2S], 106611257 [THBS2S], 106613640 [THBS2S], 106578169 [FGA], 106578170 [FGB], 106613451 [FGB], 106609923 [FGG], 106610313 [NPNT], 106569186 [LAMA3_5], 106572912 [LAMA3_5], 106599664 [LAMA3_5], 106573246 [LAMB1], 106566459 [LAMB2], 106565121 [LAMB3], 106569065 [LAMC2], TGF-beta, 106571097 [THBS1], 106587655 [THBS1], 106608163 [THBS1], 106610834 [THBS1], 106564830 [C3], 106586139 [C3], 106595495 [C3], 106597357 [C3], 106604987 [C3], 100526765 [VCAM1], 106598299 [VCAM1], 106607214 [VCAM1], 106581031 [VTN], 106585923 [FRAS1], 106560505 [MADCAM1], 106562057 [CDH1], 106573965 [CDH1], 106573979 [CDH1]) activates the complex of ITB1 group (ITB1, itb2, itgb4, itgb7, itgb8, 106599515 [ITGB1], 106581859 [ITGB2], 106579149 [ITGB3], 106600998 [ITGB3], 106607266 [ITGB3], 106578871 [ITGB4], 106582337 [ITGB5], 106574237 [ITGB6], 106575165 [ITGB6], 106572729 [ITGB7], 106572790 [ITGB7], 106583060 [ITGB7], 106588728 [ITGB8], 106588794 [ITGB8]) + itga11b group (itga11b, itga6a, itga1, itga2, itga2b, itga3b, itga4, itga5, itga7, itgae.2, itgav, itga8, 106562707 [ITGA11], 106569499 [ITGA6], 106581763 [ITGA6], 106600084 [ITGA6], 106604495 [ITGA6], 106561820 [ITGA1], 106561807 [ITGA2], 106568399 [ITGA2], 106607455 [ITGA2B], 106600863 [ITGA3], 106575134 [ITGA4], 106565237 [ITGA5], 106572511 [ITGA5], 106583616 [ITGA5], 106583707 [ITGA7], 106564936 [ITGAL], 106564975 [ITGAL], 106588084 [ITGAL], 106588086 [ITGAL], 106579408 [ITGAM], 106586912 [ITGAV]).
* The complex of ITB1 group + itga11b group activates flna/flnba, tln1 group (tln1, 106561152 [TLN], 106562413 [TLN], 106562448 [TLN], 106573504 [TLN], 106587616 [TLN]), 106589883 [VCL]/106604178 [VCL]/106611807 [VCL], 106565375 [PXN] group (106565375 [PXN], 106579946 [PXN], 106583570 [PXN], 106585310 [PXN]), actn1/actn4/106612603 [ACTN1_4], URP2 group (URP2, 106601584 [FERMT2], 106611119 [FERMT2], 106571740 [FERMT1], 106608053 [FERMT1], 106604371 [FERMT3], 106612070 [FERMT3], 106612076 [FERMT3]), the complex of parvg group (parvg, parvb, 106561461 [PARV], 106562110 [PARV], 106573218 [PARV], 106587194 [PARV]) + lims1 group (lims1, 106582183 [LIMS1_2], 106582212 [LIMS1_2], 106586532 [LIMS1_2], 106594442 [LIMS1_2], 106597808 [LIMS1_2]) + ilk/106581335 [ILK], 106570401 [PTK2]/106588992 [PTK2] and 106565074 [SRC] group (106565074 [SRC], 106567112 [SRC], 106572626 [SRC], 106583686 [SRC]).
* 106565375 [PXN] group activates actb group (actb, act, 106564005 [ACTB_G1], 106593706 [ACTB_G1], 106595815 [ACTB_G1], 106597006 [ACTB_G1], 106601958 [ACTB_G1], 106606192 [ACTB_G1], 106606252 [ACTB_G1], 106606386 [ACTB_G1]).
* 106589883 [VCL]/106604178 [VCL]/106611807 [VCL] activates actb group.
* tln1 group activates actb group.
* flna/flnba activates actb group.
* The complex of parvg group + lims1 group + ilk/106581335 [ILK] activates actb group.
* actn1/actn4/106612603 [ACTN1_4] activates actb group.
* 106565074 [SRC] group activates pik3r1 group (pik3r1, pik3cd, pik3ca, 106560529 [PIK3R1_2_3], 106563018 [PIK3R1_2_3], 106568949 [PIK3R1_2_3], 106569403 [PIK3R1_2_3], 106573900 [PIK3R1_2_3], 106584012 [PIK3R1_2_3], 106587034 [PIK3R1_2_3], 106599005 [PIK3R1_2_3], 106600405 [PIK3R1_2_3], 106613635 [PIK3R1_2_3], 106568747 [PIK3CA_B_D], 106581359 [PIK3CA_B_D], 106598808 [PIK3CA_B_D], 106613172 [PIK3CA_B_D]).
* pik3r1 group indirectly activates akt2 group (akt2, akt3b, akt3a, 106571474 [AKT], 106582637 [AKT], 106585772 [AKT], 106602915 [AKT], 106607890 [AKT], 106610858 [AKT], 106613111 [AKT]).
* akt2 group activates mtor by phosphorylation.
* 106570401 [PTK2]/106588992 [PTK2] activates pik3r1 group.
* ilk/106581335 [ILK] inhibits gsk3b group (gsk3b, 106574304 [GSK3B], 106575154 [GSK3B], 106586650 [GSK3B]) by phosphorylation.
* ilk/106581335 [ILK] activates akt2 group by phosphorylation.
* gsk3b group inhibits ctnnb1 by phosphorylation.
* ctnnb1 indirectly activates ccnd1 group (ccnd1, ccnd2, CCND2, ccnd3, 106561617 [CCND1], 106562055 [CCND1], 106587137 [CCND1], 106561356 [CCND2], 106576262 [CCND2], 106601568 [CCND2], 106606904 [CCND2]).
* rac1 group (rac1, RAC1, RAC2, rac3b, 106601744 [RAC1], 106606203 [RAC1], 106609976 [RAC1], 106595201 [RAC3], 106606208 [RAC3], 106610298 [RAC3]) indirectly activates actb group.
* CDC42 group (CDC42, cdc42, 106588426 [CDC42], 106605852 [CDC42]) indirectly activates actb group.
* egf group (egf, vegfd, vegfc, pgfb, pdgfc, pdgfd, vegfab, vegfb, 106563734 [VEGFC_D], 106602932 [VEGFC_D], 106609067 [VEGFC_D], 106610161 [VEGFC_D], 106561209 [HGF], 106573447 [HGF], 106576483 [HGF], 106609646 [HGF], 100136517 [IGF1], 106609475 [IGF1], 106564521 [PDGFA], 106564525 [PDGFA], 106590378 [PDGFA], 106601849 [PDGFA], 106606462 [PDGFA], 106591430 [PDGFB], 106592643 [PDGFB], 106571724 [PGF], 106593515 [PGF], 106581363 [PDGFC_D], 106571482 [VEGFA], 106584182 [VEGFA], 106605015 [VEGFA]) activates erbb2 group (erbb2, flt1, flt4, igf1ra, kdr, met, pdgfra, pgfrb, 106569312 [EGFR], 106579586 [EGFR], 106590362 [EGFR], 106600426 [EGFR], 106591469 [FLT1], 106604726 [FLT1], 106611743 [FLT1], 106573762 [IGF1R], 106588078 [IGF1R], 106573120 [MET], 106560269 [PDGFRA], 106604848 [PDGFRB], 106611876 [PDGFRB]).
* erbb2 group binds nck2a group (nck2a, 106574449 [NCK2], 106575249 [NCK2], 106581983 [NCK2]).
* nck2a group binds lims1 group.

[Genes]
* 106568747: phosphatidylinositol 4,5-bisphosphate 3-kinase catalytic subunit alpha isoform-like [K00922; EC 2.7.1.153]
* pik3cd (106572046): phosphatidylinositol-4,5-bisphosphate 3-kinase catalytic subunit delta [K00922; EC 2.7.1.153]
* 106581359: phosphatidylinositol 4,5-bisphosphate 3-kinase catalytic subunit beta isoform-like [K00922; EC 2.7.1.153]
* 106598808: phosphatidylinositol 4,5-bisphosphate 3-kinase catalytic subunit alpha isoform-like [K00922; EC 2.7.1.153]
* 106613172: phosphatidylinositol 4,5-bisphosphate 3-kinase catalytic subunit beta isoform-like [K00922; EC 2.7.1.153]
* pik3ca (106613931): phosphatidylinositol-4,5-bisphosphate 3-kinase catalytic subunit alpha [K00922; EC 2.7.1.153]
* ctnnb1 (100380816): catenin beta 1 [K02105]
* 106560529: phosphoinositide-3-kinase regulatory subunit alpha/beta/delta [K02649]
* 106563018: phosphoinositide-3-kinase regulatory subunit alpha/beta/delta [K02649]
* pik3r1 (106567700): phosphoinositide-3-kinase regulatory subunit alpha/beta/delta [K02649]
* 106568949: phosphoinositide-3-kinase regulatory subunit alpha/beta/delta [K02649]
* 106569403: phosphoinositide-3-kinase regulatory subunit alpha/beta/delta [K02649]
* 106573900: phosphoinositide-3-kinase regulatory subunit alpha/beta/delta [K02649]
* 106584012: phosphoinositide-3-kinase regulatory subunit alpha/beta/delta [K02649]
* 106587034: phosphoinositide-3-kinase regulatory subunit alpha/beta/delta [K02649]
* 106599005: phosphoinositide-3-kinase regulatory subunit alpha/beta/delta [K02649]
* 106600405: phosphoinositide-3-kinase regulatory subunit alpha/beta/delta [K02649]
* 106613635: phosphoinositide-3-kinase regulatory subunit alpha/beta/delta [K02649]
* 106574304: glycogen synthase kinase-3 beta-like [K03083; EC 2.7.11.26]
* 106575154: glycogen synthase kinase-3 beta-like [K03083; EC 2.7.11.26]
* gsk3b (106582120): glycogen synthase kinase 3 beta [K03083; EC 2.7.11.26]
* 106586650: glycogen synthase kinase-3 beta [K03083; EC 2.7.11.26]
* vwf (106561856): von Willebrand factor-like [K03900]
* 106578169: fibrinogen alpha chain-like [K03903]
* fga (106608433): fibrinogen alpha chain-like [K03903]
* 106578170: fibrinogen beta chain-like [K03904]
* fgb (106590856): fibrinogen beta chain-like [K03904]
* 106613451: fibrinogen beta chain-like [K03904]
* fgg (106602564): fibrinogen gamma chain-like [K03905]
* 106609923: fibrinogen gamma chain-like [K03905]
* 106564830: complement C3-like [K03990]
* 106586139: complement C3-like [K03990]
* 106595495: complement C3 [K03990]
* 106597357: complement C3-like [K03990]
* 106604987: complement C3 [K03990]
* egf (106611584): epidermal growth factor [K04357]
* 106564521: platelet-derived growth factor subunit A-like [K04359]
* 106564525: platelet-derived growth factor subunit A-like [K04359]
* 106590378: platelet-derived growth factor subunit A-like [K04359]
* 106601849: platelet-derived growth factor subunit A-like [K04359]
* 106606462: platelet-derived growth factor subunit A-like [K04359]
* 106569312: epidermal growth factor receptor-like [K04361; EC 2.7.10.1]
* 106579586: melanoma receptor tyrosine-protein kinase-like [K04361; EC 2.7.10.1]
* 106590362: melanoma receptor tyrosine-protein kinase-like [K04361; EC 2.7.10.1]
* 106600426: epidermal growth factor receptor-like [K04361; EC 2.7.10.1]
* 106560269: platelet-derived growth factor receptor alpha-like [K04363; EC 2.7.10.1]
* pdgfra (106584117): platelet derived growth factor receptor alpha [K04363; EC 2.7.10.1]
* rac1 (106589605): ras-related C3 botulinum toxin substrate 1 (rho family, small GTP binding protein Rac1) [K04392]
* 106601744: ras-related C3 botulinum toxin substrate 1-like [K04392]
* 106606203: ras-related C3 botulinum toxin substrate 1-like [K04392]
* RAC1 (106606735): ras-related C3 botulinum toxin substrate 1-like [K04392]
* 106609976: ras-related C3 botulinum toxin substrate 1 [K04392]
* CDC42 (106565619): cell division control protein 42 homolog [K04393]
* cdc42 (106567263): cell division control protein 42 homolog [K04393]
* CDC42 (106569986): cell division control protein 42 homolog [K04393]
* CDC42 (106572399): cell division control protein 42 homolog [K04393]
* CDC42 (106576553): cell division control protein 42 homolog [K04393]
* cdc42 (106583122): cell division control protein 42 homolog [K04393]
* 106588426: cell division control protein 42 homolog [K04393]
* 106605852: cell division control protein 42 homolog [K04393]
* flna (100380643): filamin-A [K04437]
* akt2 (100194605): v-akt murine thymoma viral oncogene homolog 2 [K04456; EC 2.7.11.1]
* akt3b (106564869): RAC-gamma serine/threonine-protein kinase-like [K04456; EC 2.7.11.1]
* 106571474: RAC-alpha serine/threonine-protein kinase [K04456; EC 2.7.11.1]
* akt2 (106581334): RAC-beta serine/threonine-protein kinase [K04456; EC 2.7.11.1]
* 106582637: RAC-alpha serine/threonine-protein kinase-like [K04456; EC 2.7.11.1]
* 106585772: RAC-gamma serine/threonine-protein kinase-like [K04456; EC 2.7.11.1]
* akt3a (106589689): RAC-gamma serine/threonine-protein kinase [K04456; EC 2.7.11.1]
* 106602915: RAC-beta serine/threonine-protein kinase-like [K04456; EC 2.7.11.1]
* 106607890: RAC-alpha serine/threonine-protein kinase-like [K04456; EC 2.7.11.1]
* 106610858: RAC-alpha serine/threonine-protein kinase-like [K04456; EC 2.7.11.1]
* 106613111: RAC-beta serine/threonine-protein kinase-like [K04456; EC 2.7.11.1]
* ccnd1 (100306852): cyclin D1 [K04503]
* 106561617: G1/S-specific cyclin-D1-like [K04503]
* 106562055: G1/S-specific cyclin-D1-like [K04503]
* 106587137: G1/S-specific cyclin-D1 [K04503]
* 106561998: thrombospondin-4-B-like [K04659]
* 106568354: thrombospondin-4-B-like [K04659]
* 106570201: thrombospondin-3b-like [K04659]
* comp (106573894): thrombospondin-4-like [K04659]
* thbs3a (106580063): thrombospondin 3 [K04659]
* thbs4a (106585023): thrombospondin-4-B-like [K04659]
* thbs3b (106588562): thrombospondin-3b-like [K04659]
* thbs2a (106589749): thrombospondin 2 [K04659]
* 106605431: thrombospondin-3a-like [K04659]
* 106611257: thrombospondin-2-like [K04659]
* 106613640: thrombospondin-4-like [K04659]
* erbb2 (106579080): erb-b2 receptor tyrosine kinase 2 [K05083; EC 2.7.10.1]
* igf1ra (100194499): insulin like growth factor 1 receptor [K05087; EC 2.7.10.1]
* 106573762: insulin-like growth factor 1 receptor [K05087; EC 2.7.10.1]
* 106588078: insulin-like growth factor 1 receptor [K05087; EC 2.7.10.1]
* pgfrb (100380851): platelet-derived growth factor receptor beta [K05089; EC 2.7.10.1]
* 106604848: platelet-derived growth factor receptor beta-like [K05089; EC 2.7.10.1]
* 106611876: platelet-derived growth factor receptor beta-like [K05089; EC 2.7.10.1]
* flt1 (106579544): vascular endothelial growth factor receptor 1-like [K05096; EC 2.7.10.1]
* 106591469: vascular endothelial growth factor receptor 1-like [K05096; EC 2.7.10.1]
* 106604726: vascular endothelial growth factor receptor kdr-like [K05096; EC 2.7.10.1]
* 106611743: vascular endothelial growth factor receptor kdr-like [K05096; EC 2.7.10.1]
* flt4 (106612321): vascular endothelial growth factor receptor 3-like [K05097; EC 2.7.10.1]
* kdr (106584120): kinase insert domain receptor [K05098; EC 2.7.10.1]
* met (106561553): hepatocyte growth factor receptor-like [K05099; EC 2.7.10.1]
* 106573120: hepatocyte growth factor receptor-like [K05099; EC 2.7.10.1]
* 106571482: vascular endothelial growth factor A-A-like [K05448]
* 106584182: vascular endothelial growth factor A-A [K05448]
* 106605015: vascular endothelial growth factor A-A-like [K05448]
* vegfab (106607898): vascular endothelial growth factor A-A-like [K05448]
* vegfb (106612094): vascular endothelial growth factor B [K05448]
* vegfd (100195607): Vascular endothelial growth factor D [K05449]
* vegfc (100380462): vascular endothelial growth factor c [K05449]
* 106563734: vascular endothelial growth factor C-like [K05449]
* 106602932: vascular endothelial growth factor C-like [K05449]
* 106609067: vascular endothelial growth factor D-like [K05449]
* 106610161: vascular endothelial growth factor C-like [K05449]
* 106581363: platelet-derived growth factor D-like [K05450]
* pdgfc (106604525): platelet derived growth factor C [K05450]
* pdgfc (106611576): platelet-derived growth factor C-like [K05450]
* pdgfd (106613208): platelet derived growth factor D [K05450]
* 100136517: insulin-like growth factor I [K05459]
* 106609475: insulin-like growth factor I [K05459]
* 106561209: hepatocyte growth factor-like [K05460]
* 106573447: hepatocyte growth factor-like [K05460]
* 106576483: hepatocyte growth factor-like [K05460]
* 106609646: hepatocyte growth factor-like [K05460]
* 106573246: laminin subunit beta-1-like [K05636]
* 106562057: B-cadherin-like [K05689]
* 106573965: cadherin-4-like [K05689]
* 106573979: B-cadherin-like [K05689]
* CADH1 (106587268): B-cadherin-like [K05689]
* actb (100136352): beta actin [K05692]
* act (100196490): Actin, adductor muscle [K05692]
* 106564005: actin, cytoplasmic 1-like [K05692]
* 106593706: actin, non-muscle 6.2 [K05692]
* 106595815: actin, cytoplasmic 1-like [K05692]
* 106597006: actin, non-muscle 6.2 [K05692]
* 106601958: actin, non-muscle 6.2 [K05692]
* 106606192: actin, non-muscle 6.2 [K05692]
* 106606252: actin, non-muscle 6.2 [K05692]
* 106606386: actin, non-muscle 6.2 [K05692]
* actn1 (100380299): actinin alpha 1 [K05699]
* actn4 (106580854): actinin alpha 4 [K05699]
* actn1 (106600942): alpha-actinin-1-like [K05699]
* 106612603: alpha-actinin-4 [K05699]
* 106589883: vinculin-like [K05700]
* 106604178: vinculin-like [K05700]
* 106611807: vinculin [K05700]
* 106565074: proto-oncogene tyrosine-protein kinase Src-like [K05704; EC 2.7.10.2]
* 106567112: proto-oncogene tyrosine-protein kinase Src-like [K05704; EC 2.7.10.2]
* 106572626: proto-oncogene tyrosine-protein kinase Src [K05704; EC 2.7.10.2]
* 106583686: proto-oncogene tyrosine-protein kinase Src-like [K05704; EC 2.7.10.2]
* finc (100380696): fibronectin [K05717]
* fn1a (106582526): fibronectin-like [K05717]
* 106564936: integrin alpha-L-like [K05718]
* 106564975: integrin alpha-X-like [K05718]
* 106588084: integrin alpha-L-like [K05718]
* 106588086: integrin alpha-L-like [K05718]
* ITB1 (106568844): integrin beta-1-like [K05719]
* ITB1 (106590025): integrin beta-1-like [K05719]
* 106599515: integrin beta-1-like [K05719]
* 106570401: focal adhesion kinase 1-like [K05725; EC 2.7.10.2]
* 106588992: focal adhesion kinase 1-like [K05725; EC 2.7.10.2]
* 106565375: paxillin-like [K05760]
* 106579946: ankyrin repeat domain-containing protein 11-like [K05760]
* 106583570: paxillin-like [K05760]
* 106585310: mucin-17-like [K05760]
* 106610502: collagen alpha-1(I) chain-like [K06236]
* 106568707: collagen alpha-3(IV) chain-like [K06237]
* 106577876: collagen alpha-6(IV) chain-like [K06237]
* 106577877: collagen alpha-5(IV) chain-like [K06237]
* col4a4 (106579782): collagen alpha-4(IV) chain-like [K06237]
* 106582131: collagen alpha-2(IV) chain-like [K06237]
* col4a1 (106586666): collagen alpha-1(IV) chain-like [K06237]
* 106586671: collagen alpha-2(IV) chain-like [K06237]
* 106598235: collagen alpha-4(IV) chain-like [K06237]
* 106598248: collagen alpha-5(IV) chain-like [K06237]
* col4a5 (106608922): collagen alpha-5(IV) chain-like [K06237]
* 106608923: collagen alpha-6(IV) chain-like [K06237]
* col4a3 (106612355): collagen alpha-5(IV) chain-like [K06237]
* 106581666: collagen alpha-3(VI) chain-like [K06238]
* 106581667: collagen alpha-3(VI) chain-like [K06238]
* col6a2 (106582569): collagen type VI alpha 2 chain [K06238]
* 106582581: collagen alpha-2(VI) chain-like [K06238]
* 106585480: collagen alpha-1(VI) chain-like [K06238]
* 106585541: collagen alpha-6(VI) chain-like [K06238]
* 106585544: collagen alpha-6(VI) chain-like [K06238]
* 106586061: collagen alpha-3(VI) chain-like [K06238]
* 106586070: collagen alpha-3(VI) chain-like [K06238]
* 106591834: collagen alpha-2(VI) chain-like [K06238]
* 106592181: collagen alpha-2(VI) chain-like [K06238]
* 106595597: collagen alpha-2(VI) chain-like [K06238]
* 106595600: collagen alpha-2(VI) chain-like [K06238]
* 106596129: collagen alpha-2(VI) chain-like [K06238]
* col6a1 (106597294): collagen alpha-1(VI) chain-like [K06238]
* 106569186: laminin subunit alpha-3-like [K06240]
* 106572912: laminin subunit alpha-5-like [K06240]
* lama3 (106584357): laminin subunit alpha-3-like [K06240]
* 106599664: laminin subunit alpha-3-like [K06240]
* 106566459: laminin subunit beta-2-like [K06243]
* lamb2 (106572101): laminin subunit beta-2-like [K06243]
* lamb2l (106572102): laminin subunit beta-2-like [K06243]
* 106565121: laminin, beta 3 [K06244]
* lamb3 (106583477): laminin, beta 3 [K06244]
* lamb4 (106573244): laminin, beta 4 [K06245]
* 106569065: laminin, gamma 2 [K06246]
* lamc2 (106599435): laminin, gamma 2 [K06246]
* 106568667: laminin subunit gamma-3-like [K06247]
* 106581031: vitronectin-like [K06251]
* vtnb (106602848): vitronectin-like [K06251]
* tncb (100380751): tenascin [K06252]
* tln1 (100380665): talin-1 [K06271]
* 106561152: talin-2-like [K06271]
* 106562413: talin-2-like [K06271]
* 106562448: talin-2-like [K06271]
* 106573504: talin-2 [K06271]
* 106587616: talin-2-like [K06271]
* ilk (100194973): integrin linked kinase [K06272; EC 2.7.11.1]
* 106581335: integrin-linked protein kinase [K06272; EC 2.7.11.1]
* parvg (106560981): parvin gamma [K06275]
* parvb (106560983): parvin beta [K06275]
* 106561461: alpha-parvin-like [K06275]
* 106562110: alpha-parvin-like [K06275]
* 106573218: alpha-parvin-like [K06275]
* 106587194: alpha-parvin [K06275]
* 106579408: integrin alpha-X-like [K06461]
* itb2 (100306785): Integrin beta-2 [K06464]
* 106581859: integrin beta-2-like [K06464]
* itga2b (106600877): integrin alpha-IIb-like [K06476]
* 106607455: integrin alpha-IIb-like [K06476]
* 106561820: integrin alpha-1-like [K06480]
* itga1 (106568400): integrin alpha-1-like [K06480]
* 106561807: integrin alpha-2-like [K06481]
* 106568399: integrin alpha-2-like [K06481]
* itga2 (106585965): integrin subunit alpha 2 [K06481]
* itga3b (106579263): integrin subunit alpha 3 [K06482]
* 106600863: integrin alpha-3-like [K06482]
* 106575134: integrin alpha-4-like [K06483]
* itga4 (106586464): integrin subunit alpha 4 [K06483]
* 106565237: integrin alpha-5-like [K06484]
* itga5 (106567163): integrin alpha-5-like [K06484]
* 106572511: integrin alpha-5-like [K06484]
* 106583616: integrin alpha-5-like [K06484]
* 106569499: integrin alpha-6-like [K06485]
* 106581763: integrin alpha-6-like [K06485]
* itga6a (106586229): integrin alpha-6-like [K06485]
* 106600084: integrin alpha-6-like [K06485]
* 106604495: integrin alpha-6-like [K06485]
* itgav (106582518): integrin subunit alpha V [K06487]
* 106586912: integrin alpha-V-like [K06487]
* 106579149: integrin beta-3-like [K06493]
* 106600998: integrin beta-3-like [K06493]
* 106607266: integrin beta-3-like [K06493]
* itgae.2 (106612811): integrin subunit alpha E [K06524]
* 106578871: integrin beta-4-like [K06525]
* itgb4 (106589476): integrin subunit beta 4 [K06525]
* 100526765: vascular cell adhesion molecule-like protein [K06527]
* vcam1b (106573948): vascular cell adhesion molecule 1 [K06527]
* 106598299: vascular cell adhesion protein 1-like [K06527]
* 106607214: vascular cell adhesion protein 1-like [K06527]
* itga7 (106566153): integrin alpha-7-like [K06583]
* 106583707: integrin alpha-7-like [K06583]
* itga8 (106580029): integrin alpha-8-like [K06584]
* itga11b (106560760): integrin alpha 11 [K06587]
* 106562707: integrin alpha 11 [K06587]
* 106582337: integrin beta-5-like [K06588]
* 106574237: integrin beta-6-like [K06589]
* 106575165: integrin beta-6-like [K06589]
* itgb7 (106565679): integrin beta-7-like [K06590]
* 106572729: integrin beta-7-like [K06590]
* 106572790: integrin beta-7-like [K06590]
* 106583060: integrin beta-7-like [K06590]
* itgb8 (106570589): integrin beta-8-like [K06591]
* 106588728: integrin beta-8-like [K06591]
* 106588794: integrin beta-8-like [K06591]
* 106560505: mucosal vascular addressin cell adhesion molecule 1 [K06779]
* npnt (106602284): nephronectin [K06824]
* 106610313: nephronectin [K06824]
* mtor (100380849): mechanistic target of rapamycin [K07203; EC 2.7.11.1]
* RAC2 (106564435): ras-related C3 botulinum toxin substrate 2-like [K07860]
* RAC2 (106590297): ras-related C3 botulinum toxin substrate 2-like [K07860]
* RAC2 (106601466): ras-related C3 botulinum toxin substrate 2-like [K07860]
* RAC2 (106601467): ras-related C3 botulinum toxin substrate 2 [K07860]
* rac3b (106589606): ras-related C3 botulinum toxin substrate 3 (rho family, small GTP binding protein Rac3) [K07861]
* 106595201: ras-related C3 botulinum toxin substrate 1-like [K07861]
* 106606208: ras-related C3 botulinum toxin substrate 1-like [K07861]
* 106610298: ras-related C3 botulinum toxin substrate 3-like [K07861]
* col9a1b (106560234): collagen alpha-1(IX) chain-like [K08131]
* col9a1 (106563052): collagen type IX alpha 1 chain [K08131]
* 106570217: collagen alpha-1(IX) chain-like [K08131]
* 106605362: collagen alpha-2(IX) chain-like [K08131]
* ccnd2 (100195486): G1/S-specific cyclin-D2 [K10151]
* 106561356: G1/S-specific cyclin-D2-like [K10151]
* CCND2 (106573197): G1/S-specific cyclin-D2 [K10151]
* 106576262: G1/S-specific cyclin-D2-like [K10151]
* 106601568: G1/S-specific cyclin-D2-like [K10151]
* 106606904: G1/S-specific cyclin-D2-like [K10151]
* ccnd3 (106583090): G1/S-specific cyclin-D2-like [K10152]
* TGFB1 (100136559): transforming growth factor beta-1 [K13375]
* TGF-beta (106563563): transforming growth factor beta-1 [K13375]
* tgfb1a (106613337): transforming growth factor beta-1-like [K13375]
* 106571097: thrombospondin-1-like [K16857]
* 106587655: thrombospondin-1-like [K16857]
* 106608163: thrombospondin-1-like [K16857]
* 106610834: thrombospondin-1-like [K16857]
* 106571724: vascular endothelial growth factor A-like [K16859]
* 106593515: placenta growth factor-like [K16859]
* pgfb (106611025): placenta growth factor-like [K16859]
* 106571740: fermitin family homolog 1-like [K17082]
* 106608053: fermitin family homolog 1-like [K17082]
* 106601584: fermitin family homolog 2 [K17083]
* 106611119: fermitin family homolog 2-like [K17083]
* URP2 (106563456): fermitin family homolog 3-like [K17084]
* 106604371: fermitin family homolog 3-like [K17084]
* 106612070: fermitin family homolog 3-like [K17084]
* 106612076: fermitin family homolog 3-like [K17084]
* 106591430: ell-associated factor Eaf-like [K17386]
* 106592643: alpha-protein kinase 1-like [K17386]
* 100286410: collagen alpha-1(II) chain [K19719]
* 106566709: collagen alpha-1(II) chain-like [K19719]
* 106574449: cytoplasmic protein NCK2-like [K19862]
* 106575249: cytoplasmic protein NCK2-like [K19862]
* 106581983: cytoplasmic protein NCK2-like [K19862]
* nck2a (106586771): NCK adaptor protein 2 [K19862]
* lims1 (100194798): LIM and senescent cell antigen-like domains 1 [K23354]
* 106582183: LIM and senescent cell antigen-like-containing domain protein 1 [K23354]
* 106582212: LIM and senescent cell antigen-like-containing domain protein 1 [K23354]
* 106586532: LIM and senescent cell antigen-like-containing domain protein 1 [K23354]
* 106594442: LIM and senescent cell antigen-like-containing domain protein 1 [K23354]
* 106597808: LIM and senescent cell antigen-like-containing domain protein 1 [K23354]
* fras1 (106570894): extracelluar matrix protein FRAS1 [K23379]
* 106585923: extracelluar matrix protein FRAS1 [K23379]
* frem1a (100380660): FRAS1 related extracellular matrix 1 [K23380]
* flnba (106583816): filamin-B [K27392]
